EMBL GEMs Aneurinibacillus migulanus DSM 2895: Tyrosine, Tryptophan, and Phenylalanine Metabolism
Organism: Aneurinibacillus migulanus DSM 2895
20 reactions and 27 genes.
The model file names no subsystems; reactions are grouped by the subsystem or pathway that their identifiers have in BiGG, VMH, KEGG or MetaCyc, so a group may be only a fragment of its pathway.

1. 3-deoxy-D-arabino-heptulosonate 7-phosphate synthetase, EC 2.5.1.54
   D-Erythrose 4-phosphate + H2O + Phosphoenolpyruvate → 2-Dehydro-3-deoxy-D-arabino-heptonate 7-phosphate + Phosphate  (cytosol)
   Genes: AF333_RS25580

2. 3-dehydroquinate synthase, EC 4.2.3.4
   2-Dehydro-3-deoxy-D-arabino-heptonate 7-phosphate → 3-Dehydroquinate + Phosphate  (cytosol)
   Genes: aroB

3. 3-dehydroquinate dehydratase, irreversible, EC 4.2.1.10
   3-Dehydroquinate → 3-Dehydroshikimate + H2O  (cytosol)
   Genes: aroD

4. Shikimate dehydrogenase, EC 1.1.1.282
   3-Dehydroshikimate + H+ + NADPH ⇌ NADP+ + Shikimate  (cytosol)
   Genes: aroE

5. Shikimate kinase, EC 2.7.1.71
   ATP + Shikimate → ADP + H+ + Shikimate 5-phosphate  (cytosol)
   Genes: AF333_RS11620

6. 3-phosphoshikimate 1-carboxyvinyltransferase, EC 2.5.1.19
   Phosphoenolpyruvate + Shikimate 5-phosphate ⇌ 5-O-(1-Carboxyvinyl)-3-phosphoshikimate + Phosphate  (cytosol)
   Genes: aroA

7. Chorismate synthase, EC 4.2.3.5
   5-O-(1-Carboxyvinyl)-3-phosphoshikimate → Chorismate + Phosphate  (cytosol)
   Genes: aroC

8. Anthranilate synthase, EC 4.1.3.27
   Chorismate + L-Glutamine → Anthranilate + L-Glutamate + H+ + Pyruvate  (cytosol)
   Genes: AF333_RS18830 or WP_080787607.1 or (pabA and trpE)

9. Anthranilate phosphoribosyltransferase, EC 2.4.2.18
   Anthranilate + 5-Phospho-alpha-D-ribose 1-diphosphate → Diphosphate + N-(5-Phospho-D-ribosyl)anthranilate  (cytosol)
   Genes: AF333_RS18830 or trpD

10. Phosphoribosylanthranilate isomerase (irreversible), EC 5.3.1.24
   N-(5-Phospho-D-ribosyl)anthranilate → 1-(2-Carboxyphenylamino)-1-deoxy-D-ribulose 5-phosphate  (cytosol)
   Genes: AF333_RS23745

11. Indole-3-glycerol-phosphate synthase, EC 4.1.1.48
   1-(2-Carboxyphenylamino)-1-deoxy-D-ribulose 5-phosphate + H+ → C'-(3-Indolyl)-glycerol 3-phosphate + CO2 + H2O  (cytosol)
   Genes: trpC

12. Tryptophan synthase (indoleglycerol phosphate), EC 4.2.1.20
   C'-(3-Indolyl)-glycerol 3-phosphate + L-Serine → Glyceraldehyde 3-phosphate + H2O + L-Tryptophan  (cytosol)
   Genes: trpA and trpB

13. Tryptophan synthase (indoleglycerol phosphate), EC 4.2.1.20
   C'-(3-Indolyl)-glycerol 3-phosphate → Glyceraldehyde 3-phosphate + Indole  (cytosol)
   Genes: trpA

14. Tryptophan synthase (indole), EC 4.2.1.20
   Indole + L-Serine → H2O + L-Tryptophan  (cytosol)
   Genes: trpB

15. Phenylalanine transaminase, EC 2.6.1.9
   2-Oxoglutarate + L-Phenylalanine ⇌ L-Glutamate + Phenylpyruvate  (cytosol)
   Genes: pdxR or AF333_RS14745 or AF333_RS11165 or AF333_RS04355 or pdxR or AF333_RS15050 or hisH or hisC

16. Tyrosine transaminase, EC 2.6.1.1, 2.6.1.5, 2.6.1.57
   2-Oxoglutarate + L-Tyrosine ⇌ 3-(4-Hydroxyphenyl)pyruvate + L-Glutamate  (cytosol)
   Genes: pdxR or AF333_RS11165 or AF333_RS04355 or pdxR or hisH or hisC

17. Indolepyruvate ferredoxin oxidoreductase (hydroxyphenylpyvurate)
   3-(4-Hydroxyphenyl)pyruvate + CoA + Ferredoxin (oxidized form 4:2) ⇌ CO2 + H+ + 4 Hydroxyphenylacetyl CoA C29H42N7O18P3S + Ferredoxin (reduced form 4:2)  (cytosol)

18. Chorismate mutase, EC 5.4.99.5
   Chorismate → Prephenate  (cytosol)
   Genes: AF333_RS06060 or aroH or AF333_RS25580

19. Prephenate dehydrogenase, EC 1.3.1.12
   NAD+ + Prephenate → 3-(4-Hydroxyphenyl)pyruvate + CO2 + NADH  (cytosol)
   Genes: AF333_RS23725

20. Prephenate dehydratase, EC 4.2.1.91
   H+ + Prephenate → CO2 + H2O + Phenylpyruvate  (cytosol)
   Genes: pheA